Organism: Cyphellophora europaea CBS 101466. Proteins placed by automatic annotation (unreviewed entries).

Other members. Genes: HMPREF1541_08996 (W2RLY5), HMPREF1541_07788 (W2RR05), HMPREF1541_03679 (W2RZ60), HMPREF1541_11142 (W2S6Z5), HMPREF1541_01000 (W2SDK4)

Pathway: xylan degradation (glycan degradation) in Cyphellophora europaea CBS 101466.
